One subsystem of Gut microbiome atlas model msp_0980, a genome-scale metabolic model of unclassified Prevotella (metagenomic species pangenome msp_0980): 15 reactions.
The model file names no subsystems; reactions are grouped by the subsystem or pathway that their identifiers have in BiGG, VMH, KEGG or MetaCyc, so a group may be only a fragment of its pathway.

1. 2-Oxoglutaramate amidohydrolase, EC 3.5.1.3
   H2O + 2-Oxoglutaramate -> NH3 + 2-Oxoglutarate  (cytosol)

2. L-Glutamate:NADP+ oxidoreductase (transaminating), EC 1.4.1.13
   NADPH + 2-Oxoglutarate + L-Glutamine + H+ -> NADP + 2 L-Glutamate  (cytosol)

3. L-Glutamate:ammonia ligase (ADP-forming), EC 6.3.1.2
   ATP + NH3 + L-Glutamate -> ADP + Phosphate + L-Glutamine + H+  (cytosol)

4. L-Glutamine amidohydrolase, EC 3.5.1.2, 3.5.1.38, 6.3.5.5
   H2O + L-Glutamine -> NH3 + L-Glutamate  (cytosol)

5. L-Aspartate:2-oxoglutarate aminotransferase, EC 2.6.1.1
   2-Oxoglutarate + L-Aspartate <-> L-Glutamate + Oxaloacetate  (cytosol)

6. 4-Aminobutanoate:2-oxoglutarate aminotransferase, EC 2.6.1.19
   2-Oxoglutarate + GABA <-> L-Glutamate + 4-Oxobutanoate  (cytosol)

7. L-aspartate:L-glutamine amido-ligase (AMP-forming), EC 6.3.5.4
   H2O + ATP + L-Aspartate + L-Glutamine -> PPi + AMP + L-Glutamate + L-Asparagine  (cytosol)

8. L-Asparagine amidohydrolase, EC 3.5.1.1, 3.5.1.38
   H2O + L-Asparagine -> NH3 + L-Aspartate  (cytosol)

9. L-Aspartic acid:oxygen oxidoreductase (deaminating), EC 1.4.3.2, 1.4.3.16
   H2O + O2 + L-Aspartate -> NH3 + H2O2 + Oxaloacetate  (cytosol)

10. L-Aspartate:ammonia ligase (AMP-forming), EC 6.3.1.1
   ATP + NH3 + L-Aspartate -> PPi + AMP + L-Asparagine  (cytosol)

11. L-Citrulline:L-aspartate ligase (AMP-forming), EC 6.3.4.5
   ATP + L-Aspartate + Citrulline <-> PPi + AMP + L-Argininosuccinate  (cytosol)

12. N-(L-Argininosuccinate) arginie-lyase, EC 4.3.2.1
   L-Argininosuccinate -> L-Arginine + Fumarate  (cytosol)

13. L-Glutamine:D-fructose-6-phosphate aminotransferase (hexose, EC 2.6.1.16
   L-Glutamine + D-fructose-6-phosphate -> L-Glutamate + D-Glucosamine phosphate  (cytosol)

14. L-Glutamate:NADP+ oxidoreductase (deaminating), EC 1.4.1.3, 1.4.1.4
   NADPH + NH3 + 2-Oxoglutarate + H+ -> H2O + NADP + L-Glutamate  (cytosol)

15. 2-Oxosuccinamate amidohydrolase, EC 3.5.1.3
   H2O + 2-Oxosuccinamate -> NH3 + Oxaloacetate  (cytosol)

Subsystem: Alanine, aspartate and glutamate metabolism